Organism: Lotus japonicus
Source: MapMan bin assignment (MapMan store resource 543)

Genes assigned to this bin (3):
- lotjagi5g1v0060200
- lotjagi1g1v0383800
- lotjagi4g1v0271800

MapMan bin: Phytohormone action > ethylene > perception and signal transduction > EIN3 transcription factor activity > substrate(EIN3) adaptor of regulatory SCF ubiquitin ligase (EBF)
Identifier: 11.5.2.8.2
Parent bin: Phytohormone action > ethylene > perception and signal transduction > EIN3 transcription factor activity
